Path2Models BMID000000140827: Monoterpenoid biosynthesis
Organism: Sulfurovum sp. (strain NBC37-1)
2 reactions.
The model assigns no subsystems; reactions are grouped by the KEGG pathway of their KEGG reaction, so a group may be only a fragment of its pathway. Arrows are two-way because the pipeline did not curate directions.

1. geranyl-diphosphate diphosphate-lyase [(3S)-linalool-forming], EC 4.2.3.-, 4.2.3.25
   Geranyl diphosphate + H2O ⇌ diphosphate(3-) + (S)-linalool  (intracellular)

2. geranyl-diphosphate diphosphate-lyase [(3R)-linalool-forming], EC 4.2.3.26
   Geranyl diphosphate + H2O ⇌ diphosphate(3-) + (R)-linalool  (intracellular)